Coenzyme metabolism > tetrapyrrol biosynthesis > protoporphyrin IX formation > coproporphyrinogen III oxidase activities > oxygen-dependent coproporphyrinogen III oxidase (HemF)
Miscanthus sinensis, MapMan bin assignment (PLAZA 5.0)

Identifier: 7.12.4.2.1
Parent bin: Coenzyme metabolism > tetrapyrrol biosynthesis > protoporphyrin IX formation > coproporphyrinogen III oxidase activities

Genes assigned to this bin (4):
Misin13G054600, Misin11G205000, Misin12G210000, Misin07G138900
